Organism: Crocosphaera chwakensis CCY0110. Proteins placed by automatic annotation (unreviewed entries).

Sub-pathway: sn-glycerol 3-phosphate from glycerol
Step 1 of 1: glycerol kinase (EC 2.7.1.30). Genes: glpK (CY0110_23191, A3IUW3)
  glycerol + ATP = sn-glycerol 3-phosphate + ADP + H(+) [RHEA:21644]

Pathway: glycerol degradation via glycerol kinase pathway (polyol metabolism) in Crocosphaera chwakensis CCY0110.
